Photosynthesis > photophosphorylation > cyclic electron flow > PGR5-PGRL1 complex > component PGRL1
Avicennia marina, MapMan bin assignment (PLAZA 5.0)

Identifier: 1.1.6.1.2
Parent bin: Photosynthesis > photophosphorylation > cyclic electron flow > PGR5-PGRL1 complex

Genes assigned to this bin (2):
- MSTRG.12034
- MSTRG.13805
